A KEGG organism pathway
Organism: Candidatus Nitrosotenuis sp. DW1 (Prokaryotes > Archaea > Nitrososphaerota > Nitrosotenuis)
Derived from the reference map by orthology, which does not show that the pathway is active here.

[Genes]
* DSQ19_03160: DNA primase [K02316; EC 2.7.7.101]
* DSQ19_07855: ribonuclease HII [K03470; EC 3.1.26.4]
* DSQ19_00010: DNA-directed DNA polymerase II small subunit [K02323; EC 2.7.7.7]
* DSQ19_10500: DNA polymerase II large subunit [K02322; EC 2.7.7.7]
* DSQ19_08950: ATPase [K10726; EC 5.6.2.3]
* DSQ19_10120: DNA primase [K02683; EC 2.7.7.102]
* DSQ19_10125: DNA primase [K18882]
* pcn (DSQ19_00220): proliferating cell nuclear antigen (pcna) [K04802]
* DSQ19_08960: replication factor C small subunit [K04801]
* DSQ19_08815: replication protein C [K04800]
* DSQ19_04035: flap endonuclease-1 [K04799; EC 3.1.-.-]
* DSQ19_06060: ATP-dependent DNA ligase [K10747; EC 6.5.1.1, 6.5.1.6, 6.5.1.7]

The pathway described above: DNA replication - Candidatus Nitrosotenuis sp. DW1
KEGG pathway niu03030
Class: Genetic Information Processing > Replication and repair
